GNAZ
Organism: Homo sapiens
Evidence: text mining, prediction, high-throughput screens or automatic expansion of pathway diagrams; not curated as such by hand
Identifier: P19086
Protein name: Guanine nucleotide-binding protein G(z) subunit alpha

Text-mined or predicted regulation:
PRKDC (DNA-dependent protein kinase catalytic subunit) acts on GNAZ [NetworKIN; PMID 17570479]
Transcription factors without a cited paper, each regulates transcription of GNAZ: ASCL1, CBX2, E2F6, HSF1, KLF1, NEUROD1, NR2F1, NR4A1, SREBF1, TFDP1, THAP1, ZKSCAN1 [ReMap, DoRothEA confidence D]; ATF3, CTCFL, EP300, FOS, FOSL1, GATA1, GATA2, GTF2F1, HDAC2, HMGN3, JUND, MAFK, NFE2, NFYA, NFYB, NR2C2, SMC3, SP1, SP2, XRCC4, ZNF274 [ENCODE-proximal]; CEBPA, EGR1, ETS1, HNF4A, STAT1 [PAZAR, DoRothEA confidence D]; CTCF [HOCOMOCO, PAZAR, DoRothEA confidence C]; SETDB1 [ENCODE-proximal, ReMap, DoRothEA confidence D]
Phosphorylation at Ser27 by GNAZ [Reactome]